Organism: Solanum tuberosum
Source: MapMan bin assignment (Mercator4 v7, UniTato)

Genes assigned to this bin (10):
PGSC0003DMG400015312, PGSC0003DMG400041562, Soltu.DM.04G021630, Soltu.DM.04G029170, Soltu.DM.07G019630, Soltu.DM.08G004720, Soltu.DM.08G028970, Soltu.DM.12G007120, Sotub12g005910, Sotub12g006010

MapMan bin: RNA biosynthesis > DNA-binding transcriptional regulation > beta-hairpin exposed by alpha/beta-scaffold structure > ERF transcription factor activity > subgroup ERF-I transcription factor
Identifier: 14.5.7.10.1
Parent bin: RNA biosynthesis > DNA-binding transcriptional regulation > beta-hairpin exposed by alpha/beta-scaffold structure > ERF transcription factor activity
